Streptomyces lividans TK24 (jmcamza/biotech-strains-gems): Membrane bioenergetics
Organism: Streptomyces lividans TK24
4 reactions and 6 genes.
The model file names no subsystems; reactions are grouped by the subsystem or pathway that their identifiers have in BiGG, VMH, KEGG or MetaCyc, so a group may be only a fragment of its pathway.

1. FMN reductase  NADPH dependent
   FMN + H+ + NADPH → NADP+ + Flavin mononucleotide reduced  (cytosol)
   Genes: WP_011031907.1

2. Menaquinol oxidase  71 protons
   2 H+ [cytosol] + 0.5 O2 [cytosol] + Menaquinol 7 [cytosol] → H2O [cytosol] + 2 H+ [extracellular space] + Menaquinone 7 [cytosol]
   Genes: WP_003974997.1 and WP_003974998.1

3. NADH dehydrogenase  Menaquinone 7  no proton
   H+ + NADH + Menaquinone 7 → NAD+ + Menaquinol 7  (cytosol)
   Genes: WP_016326415.1

4. Nitrate reductase
   2 H+ [cytosol] + Nitrate [cytosol] + Menaquinol 7 [cytosol] → H2O [cytosol] + Nitrite [cytosol] + 2 H+ [extracellular space] + Menaquinone 7 [cytosol]
   Genes: WP_003976318.1 and WP_003976331.1

Genes: WP_003974997.1, WP_003974998.1, WP_011031907.1, WP_016326415.1, WP_003976318.1, WP_003976331.1